Pathway: Lipopolysaccharide biosynthesis - Bizionia sp. M204
KEGG pathway bia00540
Organism: Bizionia sp. M204 (Prokaryotes > Bacteria > Bacteroidota > Bizionia)
Derived from the reference map by orthology, which does not show that the pathway is active here.
Class: Metabolism > Glycan biosynthesis and metabolism

## KDO2-lipid A biosynthesis, Raetz pathway, LpxL-LpxM type (module M00060, partly present)
(1) UDP-N-acetyl-alpha-D-glucosamine => UDP-3-O-(3-hydroxytetradecanoyl)-N-acetylglucosamine. (3R)-3-Hydroxytetradecanoyl-[acyl-carrier protein] + UDP-N-acetyl-alpha-D-glucosamine <=> Acyl-carrier protein + UDP-3-O-(3-hydroxytetradecanoyl)-N-acetylglucosamine (R04567, EC 2.3.1.129). Catalysed by UDP-N-acetylglucosamine acyltransferase: lpxA (GMA17_04420).
(2) UDP-3-O-(3-hydroxytetradecanoyl)-N-acetylglucosamine => UDP-3-O-(3-hydroxytetradecanoyl)-D-glucosamine. Reaction R04587. No gene is listed for this step.
(3) UDP-3-O-(3-hydroxytetradecanoyl)-D-glucosamine => UDP-2,3-bis(3-hydroxytetradecanoyl)glucosamine. UDP-3-O-(3-hydroxytetradecanoyl)-D-glucosamine + (3R)-3-Hydroxytetradecanoyl-[acyl-carrier protein] <=> UDP-2,3-bis(3-hydroxytetradecanoyl)glucosamine + Acyl-carrier protein (R04550, EC 2.3.1.191). Catalysed by UDP-3-O-[3-hydroxymyristoyl] glucosamine N-acyltransferase: lpxD (GMA17_04410), GMA17_04430.
(4) UDP-2,3-bis(3-hydroxytetradecanoyl)glucosamine => Lipid X. UDP-2,3-bis(3-hydroxytetradecanoyl)glucosamine + H2O <=> UMP + Lipid X (R04549, EC 3.6.1.54). Catalysed by UDP-2,3-diacylglucosamine hydrolase: GMA17_13425.
(5) UDP-2,3-bis(3-hydroxytetradecanoyl)glucosamine + Lipid X => Lipid A disaccharide. UDP-2,3-bis(3-hydroxytetradecanoyl)glucosamine + Lipid X <=> UDP + Lipid A disaccharide (R04606, EC 2.4.1.182). Catalysed by lipid-A-disaccharide synthase: lpxB (GMA17_10470).
(6) Lipid A disaccharide => 2,3,2'3'-Tetrakis(3-hydroxytetradecanoyl)-D-glucosaminyl-1,6-beta-D-glucosamine 1,4'-bisphosphate. ATP + Lipid A disaccharide <=> ADP + 2,3,2'3'-Tetrakis(3-hydroxytetradecanoyl)-D-glucosaminyl-1,6-beta-D-glucosamine 1,4'-bisphosphate (R04657, EC 2.7.1.130). Catalysed by tetraacyldisaccharide 4'-kinase: lpxK (GMA17_09740).
(7) 2,3,2'3'-Tetrakis(3-hydroxytetradecanoyl)-D-glucosaminyl-1,6-beta-D-glucosamine 1,4'-bisphosphate => 3-Deoxy-D-manno-octulosonyl-lipid IV(A). 2,3,2'3'-Tetrakis(3-hydroxytetradecanoyl)-D-glucosaminyl-1,6-beta-D-glucosamine 1,4'-bisphosphate + CMP-3-deoxy-D-manno-octulosonate <=> 3-Deoxy-D-manno-octulosonyl-lipid IV(A) + CMP (R04658, EC 2.4.99.12). Catalysed by 3-deoxy-D-manno-octulosonic-acid transferase: GMA17_00010.
(8) 3-Deoxy-D-manno-octulosonyl-lipid IV(A) => KDO2-lipid IVA. 3-Deoxy-D-manno-octulosonyl-lipid IV(A) + CMP-3-deoxy-D-manno-octulosonate <=> KDO2-lipid IVA + CMP (R05074, EC 2.4.99.13). Catalysed by 3-deoxy-D-manno-octulosonic-acid transferase: GMA17_00010.
(9) KDO2-lipid IVA => Lauroyl-KDO2-lipid IV(A). Dodecanoyl-[acyl-carrier protein] + KDO2-lipid IVA <=> Lauroyl-KDO2-lipid IV(A) + Acyl-carrier protein (R05146, EC 2.3.1.241). Catalysed by Kdo2-lipid IVA lauroyltransferase/acyltransferase: GMA17_02875.
(10) Lauroyl-KDO2-lipid IV(A) => KDO2-lipid A. Reaction R05075. No gene is listed for this step.

## Further reactions
  4'-Dephosphorylated 1-PEtN-KDO-lipid A => H. pylori KDO-lipid A. 4'-Dephosphorylated 1-PEtN-KDO-lipid A + H2O <=> H. pylori KDO-lipid A + (R)-3-(Tetradecanoyloxy)hexadecanoic acid (R12204, EC 3.1.1.-). Catalysed by lipid A 3-O-deacylase: GMA17_00950, GMA17_07490.
  KDO2-lipid A => 3'-O-Deacylated KDO2-lipid A. KDO2-lipid A + H2O <=> 3'-O-Deacylated KDO2-lipid A + (R)-3-(Tetradecanoyloxy)tetradecanoic acid (R12196, EC 3.1.1.-). Catalysed by lipid A 3-O-deacylase: GMA17_00950, GMA17_07490.
  Octadecanoyl-[acyl-carrier protein] + H. pylori KDO2-lipid IVA <=> Stearoyl-KDO2-lipid IVA + Acyl-carrier protein (R12193, EC 2.3.1.-). Catalysed by Kdo2-lipid IVA lauroyltransferase/acyltransferase: GMA17_02875.
  3-Deoxy-D-manno-octulosonyl-lipid IV(A) + CMP-3-deoxy-D-manno-octulosonate <=> Di[3-deoxy-D-manno-octulosonyl]-lipid IV(A) + CMP (R06285, EC 2.4.99.13). Catalysed by 3-deoxy-D-manno-octulosonic-acid transferase: GMA17_00010.
